Protein glycosylation in Petropleomorpha daqingensis

Class: Protein modification. Proteins placed by automatic annotation (unreviewed entries).

Other members. Genes: GGQ55_002512 (A0A853CEG9)
